Wybutosine-tRNA(Phe) biosynthesis in Aspergillus violaceofuscus CBS 115571

Class: tRNA modification. Proteins placed by automatic annotation (unreviewed entries).

Member: tRNA 4-demethylwyosine synthase (AdoMet-dependent) (EC 4.1.3.44). Genes: BO99DRAFT_358027 (A0A2V5HF56)
  N(1)-methylguanosine(37) in tRNA(Phe) + pyruvate + S-adenosyl-L-methionine = 4-demethylwyosine(37) in tRNA(Phe) + 5'-deoxyadenosine + L-methionine + CO2 + H2O [RHEA:36347]
Member: tRNA(Phe) (4-demethylwyosine(37)-C(7)) aminocarboxypropyltransferase (EC 2.5.1.114). Genes: BO99DRAFT_393033 (A0A2V5H300)
  4-demethylwyosine(37) in tRNA(Phe) + S-adenosyl-L-methionine = 4-demethyl-7-[(3S)-3-amino-3-carboxypropyl]wyosine(37) in tRNA(Phe) + S-methyl-5'-thioadenosine + H(+) [RHEA:36355]
Member: tRNA(Phe) {7-[3-amino-3-(methoxycarbonyl)propyl]wyosine(37)-N}-methoxycarbonyltransferase (EC 2.3.1.231); tRNA(Phe) [7-(3-amino-3-carboxypropyl)wyosine(37)-O]-methyltransferase (EC 2.1.1.290). Genes: BO99DRAFT_476470 (A0A2V5HTK7)
  7-[(3S)-(3-amino-3-methoxycarbonyl)propyl]wyosine(37) in tRNA(Phe) + S-adenosyl-L-methionine + CO2 = wybutosine(37) in tRNA(Phe) + S-adenosyl-L-homocysteine + 2 H(+) [RHEA:37119]
  7-[(3S)-3-amino-3-carboxypropyl]wyosine(37) in tRNA(Phe) + S-adenosyl-L-methionine = 7-[(3S)-(3-amino-3-methoxycarbonyl)propyl]wyosine(37) in tRNA(Phe) + S-adenosyl-L-homocysteine [RHEA:36903]
